L-phenylalanine degradation in Mucor lusitanicus CBS 277.49

Class: Amino-acid degradation. Proteins placed by automatic annotation (unreviewed entries).

Sub-pathway: acetoacetate and fumarate from L-phenylalanine
Step 2 of 6: tyrosine transaminase (EC 2.6.1.5); aromatic-amino-acid transaminase (EC 2.6.1.57). Genes: MUCCIDRAFT_83946 (A0A168HND3)
  L-tyrosine + 2-oxoglutarate = 3-(4-hydroxyphenyl)pyruvate + L-glutamate [RHEA:15093]
Step 6 of 6: fumarylacetoacetase (EC 3.7.1.2). Genes: MUCCIDRAFT_186024 (A0A168GHR9)
  4-fumarylacetoacetate + H2O = acetoacetate + fumarate + H(+) [RHEA:10244]

Not placed at a step:
Other members. Genes: MUCCIDRAFT_156125 (A0A168LD19), MUCCIDRAFT_178894 (A0A168LLA3), MUCCIDRAFT_155166 (A0A168N6N7)
